AGORA2 Peptoniphilus grossensis 35 6 1: Methionine and cysteine metabolism
Organism: Peptoniphilus grossensis 35 6 1
14 reactions and 12 genes.
Reactions are grouped by the subsystem they have in other AGORA2 strains.

- S-Adenosyl-L-homocysteine + H2O ⇌ Adenine + S-Ribosyl-L-homocysteine in the cytoplasm. S-adenosylhomocysteine nucleosidase reversible (EC 3.2.2.9), encoded by BIV18_RS08680 and BIV18_RS08680.
- H2O + S-Ribosyl-L-homocysteine → L-homocysteine + D-ribose in the cytoplasm. ribosylhomocysteinase (EC 4.4.1.21), no gene assigned.
- O-Acetyl-L-homoserine + Reduced thioredoxin + thiosulfate(2-) ⇌ Acetate + H+ + L-homocysteine + Sulfite + Oxidized thioredoxin in the cytoplasm. O-Acetyl-L-homoserine acetate-lyase (EC 2.5.1.49), encoded by BIV18_RS01545.
- O-Acetyl-L-serine + Reduced thioredoxin + thiosulfate(2-) ⇌ Acetate + L-cysteine + H+ + Sulfite + Oxidized thioredoxin in the cytoplasm. cysteine synthase (Thiosulfate) (EC 2.5.1.47), encoded by BIV18_RS03615.
- L-cysteine + H2O → Hydrogen sulfide + Ammonium + Pyruvate in the cytoplasm. Cysteine Desulfhydrase (EC 4.4.1.1), encoded by BIV18_RS02785 or BIV18_RS04425.
- O-Acetyl-L-homoserine + Hydrogen sulfide → Acetate + H+ + L-homocysteine in the cytoplasm. O-acetylhomoserine (thiol)-lyase (EC 2.5.1.49), encoded by BIV18_RS01545.
- O-Acetyl-L-serine + Hydrogen sulfide → Acetate + L-cysteine + H+ in the cytoplasm. cysteine synthase (EC 2.5.1.47), encoded by BIV18_RS03615.
- Hydrogen sulfide + O-Succinyl-L-homoserine → H+ + L-homocysteine + Succinate in the cytoplasm. O-succinylhomoserine lyase (H2S), irreversible (EC 4.2.99.9), encoded by BIV18_RS01545.
- L-Methionine Sulfoxide + Reduced thioredoxin ⇌ H2O + L-methionine + Oxidized thioredoxin in the cytoplasm. L-methionine-S-oxide reductase, reversible (EC 1.8.4.13, 1.8.4.14), encoded by BIV18_RS05650.
- ATP + H2O + L-methionine → S-Adenosyl-L-methionine + phosphate + Diphosphate in the cytoplasm. Methionine Adenosyltransferase (EC 2.5.1.6), encoded by BIV18_RS08865 or BIV18_RS08420.
- L-cystathionine + H2O → L-homocysteine + Ammonium + Pyruvate in the cytoplasm. cystathionine b-lyase (EC 4.4.1.8), encoded by BIV18_RS02785 or BIV18_RS04425.
- L-homoserine + Succinyl-CoA → CoA + O-Succinyl-L-homoserine in the cytoplasm. homoserine O-succinyltransferase (EC 2.3.1.46), encoded by BIV18_RS07100.
- Acetyl-CoA + L-serine → O-Acetyl-L-serine + CoA in the cytoplasm. Serine acetyltransferase (EC 2.3.1.30), encoded by BIV18_RS03620.
- L-serine → Ammonium + Pyruvate in the cytoplasm. L-Serine Ammonia-Lyase Ec:4.3.1.17, encoded by BIV18_RS05350 and BIV18_RS05355.

Genes: BIV18_RS08680, BIV18_RS01545, BIV18_RS02785, BIV18_RS04425, BIV18_RS03615, BIV18_RS07100, BIV18_RS08865, BIV18_RS08420, BIV18_RS05650, BIV18_RS03620, BIV18_RS05350, BIV18_RS05355